Type V secretion system in Limnospira indica PCC 8005

Genome GCF_000973065.1 (Cyanobacteriota); 2 of 4 orthologous groups present.

- FhaC, Two-partner (type Vb) secretion system  protein, HlyB/FhaC/ShlB/HecB family (COG2831): XZ46_RS19130 (WP_006624182.1, 591 aa), XZ46_RS27720 (WP_006622976.1, 156 aa), XZ46_RS37400 (WP_251077544.1, 181 aa), XZ46_RS37405 (WP_157883463.1, 149 aa)
- TamB, Autotransporter translocation and assembly protein TamB (COG2911): XZ46_RS17335 (WP_008051105.1, 2052 aa)
Not found in this genome: Hia (COG5295), EstA (COG5571)
